Organism: Cyanobium gracile PCC 6307, genome GCF_000316515.1 (Cyanobacteriota); 3 of 3 orthologous groups of one pathway present.

- LipA, Lipoate synthase (COG0320; EC 2.8.1.8): CYAGR_RS04365 (WP_015108566.1, 307 aa), CYAGR_RS08760 (WP_015109443.1, 300 aa)
- LipB, Lipoate-protein ligase B (COG0321; EC 2.3.1.181): CYAGR_RS06110 (WP_015108921.1, 238 aa)
- LplA, Lipoate-protein ligase A (COG0095; EC 6.3.1.20): CYAGR_RS00155 (WP_015107710.1, 261 aa)

Pathway or system: Lipoate biosynthesis.
